Organism: Allium sativum
Source: MapMan bin assignment (PLAZA 5.0)

Genes assigned to this bin (1):
- Asa2G06217

MapMan bin: Protein homeostasis > ubiquitin-proteasome system > ubiquitin-fold protein deconjugation > RUB deconjugation > COP9 signalosome complex > component CSN3
Identifier: 19.2.3.3.1.3
Parent bin: Protein homeostasis > ubiquitin-proteasome system > ubiquitin-fold protein deconjugation > RUB deconjugation > COP9 signalosome complex
